Riboflavin biosynthesis in Alistipes shahii WAL 8301

Class: Cofactor biosynthesis. Proteins placed by automatic annotation (unreviewed entries).

Sub-pathway: riboflavin from 2-hydroxy-3-oxobutyl phosphate and 5-amino-6-(D-ribitylamino)uracil
Step 1 of 2: 6,7-dimethyl-8-ribityllumazine synthase (EC 2.5.1.78). Genes: ribH (AL1_22160, D4INI3)
  (2S)-2-hydroxy-3-oxobutyl phosphate + 5-amino-6-(D-ribitylamino)uracil = 6,7-dimethyl-8-(1-D-ribityl)lumazine + phosphate + 2 H2O + H(+) [RHEA:26152]

Not placed at a step:
Other members. Genes: AL1_05410 (D4IJR1)
